Lipopolysaccharide biosynthesis - Pluralibacter gergoviae
KEGG pathway pge00540
Organism: Pluralibacter gergoviae (Prokaryotes > Bacteria > Enterobacteria > Pluralibacter)
The steps and any description are KEGG's general ones. This genome's genes are matched to them by orthology.
Class: Metabolism > Glycan biosynthesis and metabolism

[KDO2-lipid A biosynthesis, Raetz pathway, LpxL-LpxM type (module M00060, complete in this genome)]
(1) UDP-N-acetyl-alpha-D-glucosamine => UDP-3-O-(3-hydroxytetradecanoyl)-N-acetylglucosamine. (3R)-3-Hydroxytetradecanoyl-[acyl-carrier protein] + UDP-N-acetyl-alpha-D-glucosamine <=> Acyl-carrier protein + UDP-3-O-(3-hydroxytetradecanoyl)-N-acetylglucosamine (R04567, EC 2.3.1.129). Catalysed by UDP-N-acetylglucosamine acyltransferase: LG71_24170.
(2) UDP-3-O-(3-hydroxytetradecanoyl)-N-acetylglucosamine => UDP-3-O-(3-hydroxytetradecanoyl)-D-glucosamine. UDP-3-O-(3-hydroxytetradecanoyl)-N-acetylglucosamine + H2O <=> UDP-3-O-(3-hydroxytetradecanoyl)-D-glucosamine + Acetate (R04587, EC 3.5.1.108). Catalysed by UDP-3-O-[3-hydroxymyristoyl] N-acetylglucosamine deacetylase: lpxC (LG71_24605).
(3) UDP-3-O-(3-hydroxytetradecanoyl)-D-glucosamine => UDP-2,3-bis(3-hydroxytetradecanoyl)glucosamine. UDP-3-O-(3-hydroxytetradecanoyl)-D-glucosamine + (3R)-3-Hydroxytetradecanoyl-[acyl-carrier protein] <=> UDP-2,3-bis(3-hydroxytetradecanoyl)glucosamine + Acyl-carrier protein (R04550, EC 2.3.1.191). Catalysed by UDP-3-O-[3-hydroxymyristoyl] glucosamine N-acyltransferase: lpxD (LG71_24180).
(4) UDP-2,3-bis(3-hydroxytetradecanoyl)glucosamine => Lipid X. UDP-2,3-bis(3-hydroxytetradecanoyl)glucosamine + H2O <=> UMP + Lipid X (R04549, EC 3.6.1.54). Catalysed by UDP-2,3-diacylglucosamine hydrolase: LG71_22590.
(5) UDP-2,3-bis(3-hydroxytetradecanoyl)glucosamine + Lipid X => Lipid A disaccharide. UDP-2,3-bis(3-hydroxytetradecanoyl)glucosamine + Lipid X <=> UDP + Lipid A disaccharide (R04606, EC 2.4.1.182). Catalysed by lipid-A-disaccharide synthase: lpxB (LG71_24165).
(6) Lipid A disaccharide => 2,3,2'3'-Tetrakis(3-hydroxytetradecanoyl)-D-glucosaminyl-1,6-beta-D-glucosamine 1,4'-bisphosphate. ATP + Lipid A disaccharide <=> ADP + 2,3,2'3'-Tetrakis(3-hydroxytetradecanoyl)-D-glucosaminyl-1,6-beta-D-glucosamine 1,4'-bisphosphate (R04657, EC 2.7.1.130). Catalysed by tetraacyldisaccharide 4'-kinase: lpxK (LG71_19965).
(7) 2,3,2'3'-Tetrakis(3-hydroxytetradecanoyl)-D-glucosaminyl-1,6-beta-D-glucosamine 1,4'-bisphosphate => 3-Deoxy-D-manno-octulosonyl-lipid IV(A). 2,3,2'3'-Tetrakis(3-hydroxytetradecanoyl)-D-glucosaminyl-1,6-beta-D-glucosamine 1,4'-bisphosphate + CMP-3-deoxy-D-manno-octulosonate <=> 3-Deoxy-D-manno-octulosonyl-lipid IV(A) + CMP (R04658, EC 2.4.99.12). Catalysed by 3-deoxy-D-manno-octulosonic-acid transferase: LG71_03350.
(8) 3-Deoxy-D-manno-octulosonyl-lipid IV(A) => KDO2-lipid IVA. 3-Deoxy-D-manno-octulosonyl-lipid IV(A) + CMP-3-deoxy-D-manno-octulosonate <=> KDO2-lipid IVA + CMP (R05074, EC 2.4.99.13). Catalysed by 3-deoxy-D-manno-octulosonic-acid transferase: LG71_03350.
(9) KDO2-lipid IVA => Lauroyl-KDO2-lipid IV(A). Dodecanoyl-[acyl-carrier protein] + KDO2-lipid IVA <=> Lauroyl-KDO2-lipid IV(A) + Acyl-carrier protein (R05146, EC 2.3.1.241). Catalysed by Kdo2-lipid IVA lauroyltransferase/acyltransferase: LG71_18730, LG71_19100.
(10) Lauroyl-KDO2-lipid IV(A) => KDO2-lipid A. Tetradecanoyl-[acp] + Lauroyl-KDO2-lipid IV(A) <=> KDO2-lipid A + Acyl-carrier protein (R05075, EC 2.3.1.243). Catalysed by lauroyl-Kdo2-lipid IVA myristoyltransferase: LG71_14495.

[Further reactions]
* 1-Dephospho-KDO2-lipid A => 1-PEtN-KDO2-lipid A. Phosphatidylethanolamine + 1-Dephospho-KDO2-lipid A <=> Diacylglycerol + 1-PEtN-KDO2-lipid A (R12202, EC 2.7.8.43). Catalysed by lipid A ethanolaminephosphotransferase: LG71_20885.
* Undecaprenyl phosphate alpha-L-Ara4N + 2,3,2'3'-Tetrakis(3-hydroxytetradecanoyl)-D-glucosaminyl-1,6-beta-D-glucosamine 1,4'-bisphosphate => Lipid IIA. Undecaprenyl phosphate alpha-L-Ara4N + 2,3,2'3'-Tetrakis(3-hydroxytetradecanoyl)-D-glucosaminyl-1,6-beta-D-glucosamine 1,4'-bisphosphate <=> Lipid IIA + di-trans,poly-cis-Undecaprenyl phosphate (R09773, EC 2.4.2.43). Catalysed by 4-amino-4-deoxy-L-arabinose transferase: arnT (LG71_17155).
* Lipid IIA => Lipid IIB. Palmitoylphosphatidylcholine + Lipid IIA <=> 2-Acyl-sn-glycero-3-phosphocholine + Lipid IIB (R12206, EC 2.3.1.251). Catalysed by lipid IVA palmitoyltransferase: pagP (LG71_21810).
* 2,3,2'3'-Tetrakis(3-hydroxytetradecanoyl)-D-glucosaminyl-1,6-beta-D-glucosamine 1,4'-bisphosphate => Lipid IVB. Palmitoylphosphatidylcholine + 2,3,2'3'-Tetrakis(3-hydroxytetradecanoyl)-D-glucosaminyl-1,6-beta-D-glucosamine 1,4'-bisphosphate <=> 2-Acyl-sn-glycero-3-phosphocholine + Lipid IVB (R12187, EC 2.3.1.251). Catalysed by lipid IVA palmitoyltransferase: pagP.
* Undecaprenyl phosphate alpha-L-Ara4N + Lipid IVB => Lipid IIB. Undecaprenyl phosphate alpha-L-Ara4N + Lipid IVB <=> Lipid IIB + di-trans,poly-cis-Undecaprenyl phosphate (R12207, EC 2.4.2.43). Catalysed by 4-amino-4-deoxy-L-arabinose transferase: arnT.
* Deacyl-lipid IVA => Deacyl-lipid IVB. Palmitoylphosphatidylcholine + Deacyl-lipid IVA <=> 2-Acyl-sn-glycero-3-phosphocholine + Deacyl-lipid IVB (R12200, EC 2.3.1.251). Catalysed by lipid IVA palmitoyltransferase: pagP.
* KDO2-lipid IVA => (9Z)-Hexadec-9-enoyl-KDO2-lipid IV(A). Hexadecenoyl-[acyl-carrier protein] + KDO2-lipid IVA <=> (9Z)-Hexadec-9-enoyl-KDO2-lipid IV(A) + Acyl-carrier protein (R10906, EC 2.3.1.242). Catalysed by KDO2-lipid IV(A) palmitoleoyltransferase: LG71_15375.
* (9Z)-Hexadec-9-enoyl-KDO2-lipid IV(A) => Palmitoleoyl-myristoyl-KDO2-lipid A. Tetradecanoyl-[acp] + (9Z)-Hexadec-9-enoyl-KDO2-lipid IV(A) <=> Palmitoleoyl-myristoyl-KDO2-lipid A + Acyl-carrier protein (R12197, EC 2.3.1.243). Catalysed by lauroyl-Kdo2-lipid IVA myristoyltransferase: LG71_14495.
* Undecaprenyl phosphate alpha-L-Ara4N + KDO2-lipid A => alpha-Kdo-(2->4)-alpha-Kdo-(2->6)-[4-P-L-Ara4N]-lipid A. KDO2-lipid A + Undecaprenyl phosphate alpha-L-Ara4N <=> alpha-Kdo-(2->4)-alpha-Kdo-(2->6)-[4-P-L-Ara4N]-lipid A + di-trans,poly-cis-Undecaprenyl phosphate (R09781, EC 2.4.2.43). Catalysed by 4-amino-4-deoxy-L-arabinose transferase: arnT.
* KDO2-lipid A => KDO2-lipid A 1-diphosphate. di-trans,poly-cis-Undecaprenyl diphosphate + KDO2-lipid A <=> di-trans,poly-cis-Undecaprenyl phosphate + KDO2-lipid A 1-diphosphate (R11186, EC 2.7.4.29). Catalysed by Kdo2-lipid A phosphotransferase: LG71_12360.
* KDO2-lipid A => PEtN-KDO2-lipid A. Phosphatidylethanolamine + KDO2-lipid A <=> 1,2-Diacyl-sn-glycerol + PEtN-KDO2-lipid A (R11204, EC 2.7.8.42). Catalysed by KDO II ethanolaminephosphotransferase: LG71_01955.
* KDO2-lipid A => KDO2-lipid A 1-(2-aminoethyl diphosphate). Phosphatidylethanolamine + KDO2-lipid A <=> Diacylglycerol + KDO2-lipid A 1-(2-aminoethyl diphosphate) (R11555, EC 2.7.8.43). Catalysed by lipid A ethanolaminephosphotransferase: LG71_20885.
* KDO2-lipid A 1-(2-aminoethyl diphosphate) => KDO2-lipid A 1,4'-bis(2-aminoethyl diphosphate). Phosphatidylethanolamine + KDO2-lipid A 1-(2-aminoethyl diphosphate) <=> Diacylglycerol + KDO2-lipid A 1,4'-bis(2-aminoethyl diphosphate) (R11557, EC 2.7.8.43). Catalysed by lipid A ethanolaminephosphotransferase: LG71_20885.
* KDO2-lipid A => C16-KDO2-lipid A. Palmitoylphosphatidylcholine + KDO2-lipid A <=> 2-Acyl-sn-glycero-3-phosphocholine + C16-KDO2-lipid A (R12211, EC 2.3.1.251). Catalysed by lipid IVA palmitoyltransferase: pagP.
* D-Arabinose 5-phosphate => 3-Deoxy-D-manno-octulosonate 8-phosphate. 3-Deoxy-D-manno-octulosonate 8-phosphate + Orthophosphate <=> Phosphoenolpyruvate + D-Arabinose 5-phosphate + H2O (R03254, EC 2.5.1.55). Catalysed by 2-dehydro-3-deoxyphosphooctonate aldolase (KDO 8-P synthase): LG71_14970.
* 3-Deoxy-D-manno-octulosonate 8-phosphate => 3-Deoxy-D-manno-octulosonate. 3-Deoxy-D-manno-octulosonate 8-phosphate + H2O <=> 3-Deoxy-D-manno-octulosonate + Orthophosphate (R03350, EC 3.1.3.45). Catalysed by 3-deoxy-D-manno-octulosonate 8-phosphate phosphatase (KDO 8-P phosphatase): LG71_01200.
* 3-Deoxy-D-manno-octulosonate => CMP-3-deoxy-D-manno-octulosonate. CTP + 3-Deoxy-D-manno-octulosonate <=> Diphosphate + CMP-3-deoxy-D-manno-octulosonate (R03351, EC 2.7.7.38). Catalysed by 3-deoxy-manno-octulosonate cytidylyltransferase (CMP-KDO synthetase): LG71_19950.
* Sedoheptulose 7-phosphate <=> D-glycero-beta-D-manno-Heptose 7-phosphate (R05645, EC 5.3.1.28). Catalysed by D-sedoheptulose 7-phosphate isomerase: gmhA (LG71_23910).
* D-glycero-beta-D-manno-Heptose 7-phosphate => D-glycero-beta-D-manno-Heptose 1,7-bisphosphate. ATP + D-glycero-beta-D-manno-Heptose 7-phosphate <=> ADP + D-glycero-beta-D-manno-Heptose 1,7-bisphosphate (R05646, EC 2.7.1.167). Catalysed by D-beta-D-heptose 7-phosphate kinase / D-beta-D-heptose 1-phosphate adenosyltransferase: LG71_00340.
* D-glycero-beta-D-manno-Heptose 1,7-bisphosphate => D-glycero-beta-D-manno-Heptose 1-phosphate. D-glycero-beta-D-manno-Heptose 1,7-bisphosphate + H2O <=> D-glycero-beta-D-manno-Heptose 1-phosphate + Orthophosphate (R05647, EC 3.1.3.82). Catalysed by D-glycero-D-manno-heptose 1,7-bisphosphate phosphatase: LG71_24080.
* D-glycero-beta-D-manno-Heptose 1-phosphate => ADP-D-glycero-beta-D-manno-heptose. ATP + D-glycero-beta-D-manno-Heptose 1-phosphate <=> Diphosphate + ADP-D-glycero-beta-D-manno-heptose (R05644, EC 2.7.7.70). Catalysed by D-beta-D-heptose 7-phosphate kinase / D-beta-D-heptose 1-phosphate adenosyltransferase: LG71_00340.
* ADP-D-glycero-beta-D-manno-heptose <=> ADP-L-glycero-beta-D-manno-heptose (R05176, EC 5.1.3.20). Catalysed by ADP-L-glycero-D-manno-heptose 6-epimerase: rfaD (LG71_03230).
* Sedoheptulose 7-phosphate <=> D-glycero-alpha-D-manno-Heptose 7-phosphate (R09769, EC 5.3.1.28). Catalysed by D-sedoheptulose 7-phosphate isomerase: gmhA.
* D-glycero-alpha-D-manno-Heptose 1,7-bisphosphate => D-glycero-alpha-D-manno-Heptose 1-phosphate. D-glycero-alpha-D-manno-Heptose 1,7-bisphosphate + H2O <=> D-glycero-alpha-D-manno-Heptose 1-phosphate + Orthophosphate (R09771, EC 3.1.3.83). Catalysed by D-glycero-D-manno-heptose 1,7-bisphosphate phosphatase: LG71_24080.
* Octadecanoyl-[acyl-carrier protein] + H. pylori KDO2-lipid IVA <=> Stearoyl-KDO2-lipid IVA + Acyl-carrier protein (R12193, EC 2.3.1.-). Catalysed by Kdo2-lipid IVA lauroyltransferase/acyltransferase: LG71_18730, LG71_19100.
* D-Arabinose 5-phosphate <=> D-Ribulose 5-phosphate (R01530, EC 5.3.1.13). Catalysed by arabinose-5-phosphate isomerase: LG71_01195, LG71_22090.
* 3-Deoxy-D-manno-octulosonyl-lipid IV(A) + CMP-3-deoxy-D-manno-octulosonate <=> Di[3-deoxy-D-manno-octulosonyl]-lipid IV(A) + CMP (R06285, EC 2.4.99.13). Catalysed by 3-deoxy-D-manno-octulosonic-acid transferase: LG71_03350.

[Other genes on the map]
* LG71_03220: ADP-heptose--LPS heptosyltransferase [K02841; EC 2.4.99.23]
* LG71_03225: ADP-heptose--LPS heptosyltransferase [K02843; EC 2.4.99.24]
* LG71_03335: lipopolysaccharide core heptose(I) kinase RfaP [K02848; EC 2.7.1.235]
* LG71_04720: hypothetical protein [K19353; EC 2.7.8.-]
* LG71_03345: lipopolysaccharide core heptosyltransferase RfaQ [K02849; EC 2.4.99.25]
* LG71_03325: lipopolysaccharide biosynthesis protein [K02850; EC 2.7.1.-]
* LG71_03320: 3-deoxy-D-manno-oct-2-ulosonate III transferase WaaZ [K12981; EC 2.4.99.-]
* LG71_03340: glucosyltransferase I RfaG [K02844; EC 2.4.1.-]
* LG71_03330: lipopolysaccharide 1,3-galactosyltransferase [K03275; EC 2.4.1.-]
* LG71_03315: hypothetical protein [K02847; EC 2.4.99.26]

[Modules complete in this genome]
* KDO2-lipid A biosynthesis, Raetz pathway, LpxL-LpxM type (M00060)
